Fructose and mannose metabolism in unclassified Opitutae (metagenomic species pangenome msp_0465)
Subsystem of Gut microbiome atlas model msp_0465, a genome-scale metabolic model of unclassified Opitutae (metagenomic species pangenome msp_0465). It holds 12 reactions.
The model file names no subsystems; reactions are grouped by the subsystem or pathway that their identifiers have in BiGG, VMH, KEGG or MetaCyc, so a group may be only a fragment of its pathway.

reaction | equation | compartment | EC | gene rule | PMID
D-Glucitol:NAD+ 2-oxidoreductase | NAD + Sorbitol <=> NADH + H+ + D-Fructose | cytosol | 1.1.1.14, 1.1.1.15 | - | -
Protein-N(pai)-phosphohistidine:sugar N(pai)-phosphotransferase | H+ + D-Fructose + Protein N-pros-phosphohistidine => D-fructose-1-phosphate + Protein histidine | cytosol | 2.7.1.69 | - | -
D-Fructose 1-phosphate D-glyceraldehyde-3-phosphate-lyase | D-fructose-1-phosphate => Glycerone-phosphate + D-Glyceraldehyde | cytosol | 4.1.2.13 | - | -
L-Fuculose-1-phosphate lactaldehyde-lyase | L-Fuculose1-phosphate <=> Glycerone-phosphate + L-Lactaldehyde | cytosol | 4.1.2.17 | - | -
GTP:alpha-D-mannose-1-phosphate guanylyltransferase | GTP + D-Mannose1-phosphate <=> PPi + GDP-mannose | cytosol | 2.7.7.13 | - | -
GDPmannose 4,6-hydro-lyase | GDP-mannose => H2O + GDP-4-dehydro-D-rhamnose | cytosol | 4.2.1.47 | - | -
GDP-L-fucose:NADP+ 4-oxidoreductase (3,5-epimerizing) | NADPH + H+ + GDP-4-dehydro-D-rhamnose => NADP + GDP-L-fucose | cytosol | 1.1.1.271 | - | -
L-Rhamnose ketol-isomerase | L-Rhamnose <=> L-Rhamnulose | cytosol | 5.3.1.14 | - | -
ATP:L-rhamnulose 1-phosphotransferase | ATP + L-Rhamnulose <=> ADP + L-Rhamnulose 1-phosphate | cytosol | 2.7.1.5 | - | -
L-Fucose ketol-isomerase | L-Fucose <=> L-Fuculose | cytosol | 5.3.1.25 | - | -
ATP:L-fuculose 1-phosphotransferase | ATP + L-Fuculose => ADP + L-Fuculose1-phosphate | cytosol | 2.7.1.51 | - | -
rxn02313 | NADPH + H+ + L-Sorbose 1P => NADP + Sorbitol 6-phosphate | cytosol | 1.1.1.- | - | -